7,8-dihydroneopterin triphosphate biosynthesis in Boudabousia marimammalium

Class: Cofactor biosynthesis. Proteins placed by automatic annotation (unreviewed entries).

Sub-pathway: 7,8-dihydroneopterin triphosphate from GTP
Step 1 of 1: GTP cyclohydrolase I (EC 3.5.4.16). Genes: folE (BM477_05725, A0A1Q5PME4)
  GTP + H2O = 7,8-dihydroneopterin 3'-triphosphate + formate + H(+) [RHEA:17473]
